Organism: Mus musculus (translated from human by orthology)
Evidence: text mining, prediction, high-throughput screens or automatic expansion of pathway diagrams; not curated as such by hand

Text-mined or predicted regulation:
- Ca2 (Carbonic anhydrase 2) acts on [this gene product] [REACH; PMID 20111892]
- Il1b (Interleukin-1 beta) acts on [this gene product] [REACH; PMID 22770800]
- Renbp (N-acylglucosamine 2-epimerase) acts on [this gene product] [Sparser; PMID 30918103]
- Tubb4b (Tubulin beta-4B chain) acts on [this gene product] [REACH; PMID 32195271]
- Fos (Protein c-Fos) regulates transcription of [this gene product] [ENCODE-proximal, PAZAR, DoRothEA confidence D; PMID 20139302]
- Gatad2b (Transcriptional repressor p66-beta) induces transcription of [this gene product] [ExTRI; PMID 20185820]
- Klf2 (Krueppel-like factor 2) induces transcription of [this gene product] [ExTRI; PMID 19696221]
- Mef2a (Myocyte-specific enhancer factor 2A) induces transcription of [this gene product] [ExTRI; PMID 19696221]
- Nfe2l2 (Nuclear factor erythroid 2-related factor 2) induces transcription of [this gene product] [ExTRI; PMID 23689140]
- Stat5a (Signal transducer and activator of transcription 5A) induces transcription of [this gene product] [ExTRI; PMID 11509615]
- Tp53 (Cellular tumor antigen p53) induces transcription of [this gene product] [ExTRI; PMID 18988897]
- Transcription factors without a cited paper, each regulates transcription of [this gene product]: Cebpa, Gata2, Hnf4a, Sox2, Stat1, Tfap2c [PAZAR, DoRothEA confidence D]; Cebpz, E2f7, Elf1, Sp2, Sp4, Srebf1, Tbp [ReMap, DoRothEA confidence D]; E2f4 [ARACNe-GTEx, ENCODE-proximal, PAZAR, ReMap, DoRothEA confidence B]; Elk4, Max, Nfya, Nfyb, Sp1, Tcf4 [ENCODE-proximal]; Esr1 [RegNetwork, TRED, DoRothEA confidence D]; Ets1 [PAZAR, ReMap, DoRothEA confidence B]; Etv4 [HOCOMOCO, ReMap, DoRothEA confidence C]; Irf3, Mxi1 [ENCODE-proximal, ReMap, DoRothEA confidence D]; Vdr [ARACNe-GTEx, PAZAR, ReMap, DoRothEA confidence B]
- Phosphorylation at Ser36 by Prkcb [REACH, Sparser; PMID 20157513, 22286106, 23209752, 24475205, 27574400, 28739512, 29849865, 30459314]; Ins1 [REACH; PMID 20111892]; Ins2 [REACH; PMID 20111892]; Ca2 [REACH; PMID 20111892]; Foxo3 [REACH; PMID 25261981]; Il1b [REACH; PMID 22770800]; App [REACH, Sparser; PMID 15837797]; Tubb4b [REACH; PMID 32195271]; Renbp [Sparser; PMID 30918103]
- Phosphorylation at Tyr194 by Igf1r [KEA; PMID 17570479]; Insr [Li2012]; Kdr [Li2012]; A0A0R4J0A4 [Li2012]; [this gene product] [Reactome]
- Phosphorylation at Tyr195 by [this gene product] [Reactome]
- Phosphorylation at Tyr239 by Igf1r [KEA; PMID 17570479]; Insr [Li2012]; Kdr [Li2012]; A0A0R4J0A4 [Li2012]; [this gene product] [Reactome]
- Phosphorylation at Tyr240 by [this gene product] [Reactome]
- Phosphorylation at Tyr268 by Igf1 [REACH, Sparser; PMID 19008912]; Kdr [Li2012]; A0A0R4J0A4 [Li2012]; [this gene product] [Reactome]
- Phosphorylation at Tyr313 by Igf1 [REACH, Sparser; PMID 19008912]; Kdr [Li2012]; A0A0R4J0A4 [Li2012]; [this gene product] [Reactome]
- Phosphorylation at Tyr349 by Igf1r [KEA; PMID 17570479]; Insr [Li2012]; Kdr [Li2012]; A0A0R4J0A4 [Li2012]; [this gene product] [Reactome]
- Phosphorylation at Tyr350 by [this gene product] [Reactome]
- Phosphorylation at Tyr423 by Igf1 [REACH, Sparser; PMID 19008912]; Kdr [Li2012]; A0A0R4J0A4 [Li2012]; [this gene product] [Reactome]

Target: Shc1
Identifier: P98083
Protein name: SHC-transforming protein 1